Organism: Medicago truncatula
Source: MapMan bin assignment (PLAZA 5.0)

Genes assigned to this bin (4):
Medtr1g043190, Medtr1g076190, Medtr3g108700, Medtr5g063920

MapMan bin: External stimuli response > light > UV-A/blue light > cryptochrome-mediated photoperception > cryptochrome photoreceptor (CRY)
Identifier: 26.1.2.1.1
Parent bin: External stimuli response > light > UV-A/blue light > cryptochrome-mediated photoperception
